Selenoamino acid metabolism

Organism: Danio rerio
Source: Reactome R-DRE-2408522; GO: obsolete selenocysteine metabolic process (GO:0016259)

Inferred computationally, by protein orthology, from the curated human pathway; names of forms and residue numbers follow that pathway's proteins.

Evidence (PubMed): 20812787

Part of: Amino acid and derivative metabolism
Child pathways:
- Metabolism of ingested SeMet, Sec, MeSec into H2Se
- Selenocysteine synthesis

Genes (sub-pathways included) (3): mat1a, scly, sephs3